Organism: Oleiagrimonas soli. Proteins placed by automatic annotation (unreviewed entries).

Sub-pathway: CMP-3-deoxy-D-manno-octulosonate from 3-deoxy-D-manno-octulosonate and CTP
Step 1 of 1: 3-deoxy-manno-octulosonate cytidylyltransferase (EC 2.7.7.38). Genes: kdsB (LF63_0108515, A0A099CXJ2)
  3-deoxy-alpha-D-manno-oct-2-ulosonate + CTP = CMP-3-deoxy-beta-D-manno-octulosonate + diphosphate [RHEA:23448]

Pathway: CMP-3-deoxy-D-manno-octulosonate biosynthesis (nucleotide-sugar biosynthesis) in Oleiagrimonas soli.
